UMP biosynthesis via de novo pathway in Paraburkholderia silviterrae

Class: Pyrimidine metabolism. Proteins placed by automatic annotation (unreviewed entries).

Sub-pathway: (S)-dihydroorotate from bicarbonate
Step 1 of 3: carbamoyl-phosphate synthase (glutamine-hydrolyzing) (EC 6.3.5.5); glutaminase (EC 3.5.1.2). Genes: carA (EYW47_10335, A0A4R5MDB7)
  hydrogencarbonate + L-glutamine + 2 ATP + H2O = carbamoyl phosphate + L-glutamate + 2 ADP + phosphate + 2 H(+) [RHEA:18633]
  L-glutamine + H2O = L-glutamate + NH4(+) [RHEA:15889]
Step 1 of 3: carbamoyl-phosphate synthase (glutamine-hydrolyzing) (EC 6.3.5.5); carbamoyl-phosphate synthase (ammonia) (EC 6.3.4.16). Genes: carB (EYW47_10340, A0A4R5MD41)
  hydrogencarbonate + L-glutamine + 2 ATP + H2O = carbamoyl phosphate + L-glutamate + 2 ADP + phosphate + 2 H(+) [RHEA:18633]
  hydrogencarbonate + NH4(+) + 2 ATP = carbamoyl phosphate + 2 ADP + phosphate + 2 H(+) [RHEA:18029]
Step 2 of 3: aspartate carbamoyltransferase (EC 2.1.3.2). Genes: pyrB (EYW47_37875, A0A4R5LYG1), EYW47_36980 (A0A4V2ZXY1)
  carbamoyl phosphate + L-aspartate = N-carbamoyl-L-aspartate + phosphate + H(+) [RHEA:20013]
Step 3 of 3: dihydroorotase (EC 3.5.2.3). Genes: pyrC (EYW47_18220, A0A4R5M803)
  (S)-dihydroorotate + H2O = N-carbamoyl-L-aspartate + H(+) [RHEA:24296]

Sub-pathway: orotate from (S)-dihydroorotate (quinone route)
Step 1 of 1: dihydroorotate dehydrogenase (quinone) (EC 1.3.5.2). Genes: pyrD (EYW47_05575, A0A4R5MDX2)
  (S)-dihydroorotate + a quinone = orotate + a quinol [RHEA:30187]

Sub-pathway: UMP from orotate
Step 1 of 2: orotate phosphoribosyltransferase (EC 2.4.2.10). Genes: pyrE (EYW47_39170, A0A4R5LXT3)
  orotidine 5'-phosphate + diphosphate = orotate + 5-phospho-alpha-D-ribose 1-diphosphate [RHEA:10380]
Step 2 of 2: orotidine-5'-phosphate decarboxylase (EC 4.1.1.23). Genes: pyrF (EYW47_17985, A0A4R5M7W3)
  orotidine 5'-phosphate + H(+) = UMP + CO2 [RHEA:11596]
